# Glutathione metabolism - Limnobacter profundi
KEGG pathway limn00480
Organism: Limnobacter profundi (Prokaryotes > Bacteria > Betaproteobacteria > Limnobacter)
Genes are placed on KEGG's reference pathway by orthology. The organism may not use every step.
Class: Metabolism > Metabolism of other amino acids

Glutathione biosynthesis, glutamate => glutathione (module M00118, complete in this genome)
1) L-Glutamate => gamma-L-Glutamyl-L-cysteine. ATP + L-Glutamate + L-Cysteine <=> ADP + Orthophosphate + gamma-L-Glutamyl-L-cysteine (R00894, EC 6.3.2.2). Catalysed by glutamate---cysteine ligase: gshA (HKT17_01095).
2) gamma-L-Glutamyl-L-cysteine => Glutathione. ATP + gamma-L-Glutamyl-L-cysteine + Glycine <=> ADP + Orthophosphate + Glutathione (R00497, EC 6.3.2.3). Catalysed by glutathione synthase: gshB (HKT17_01100).

Further reactions
  5-Oxoproline => L-Glutamate. ATP + 5-Oxoproline + 2 H2O <=> ADP + Orthophosphate + L-Glutamate (R00251, EC 3.5.2.9). Catalysed by 5-oxoprolinase (ATP-hydrolysing) subunit A: HKT17_07080; 5-oxoprolinase (ATP-hydrolysing) subunit B: HKT17_07070; 5-oxoprolinase (ATP-hydrolysing) subunit C: HKT17_07075.
  NADPH + Glutathione disulfide => NADP+ + Glutathione. 2 Glutathione + NADP+ <=> Glutathione disulfide + NADPH + H+ (R00115, EC 1.8.1.7). Catalysed by glutathione reductase (NADPH): gorA (HKT17_14740).
  Glutathione => Glutathione disulfide. Hydrogen peroxide + 2 Glutathione <=> Glutathione disulfide + 2 H2O (R00274, EC 1.11.1.9). Catalysed by glutathione peroxidase: HKT17_11010.
  Cys-Gly => Glycine + L-Cysteine. Cys-Gly + H2O <=> L-Cysteine + Glycine (R00899, EC 3.4.11.1, 3.4.11.2). Catalysed by leucyl aminopeptidase: HKT17_12205; aminopeptidase N: pepN (HKT17_11425).
  RX + Glutathione => R-S-Glutathione. RX + Glutathione <=> Halide + R-S-Glutathione (R03522, EC 2.5.1.18). Catalysed by glutathione S-transferase: HKT17_10730, HKT17_14340.
  R-S-Cysteinylglycine => S-Substituted L-cysteine + Glycine. R-S-Cysteinylglycine + H2O <=> S-Substituted L-cysteine + Glycine (R04951, EC 3.4.11.1, 3.4.11.2). Catalysed by leucyl aminopeptidase: HKT17_12205; aminopeptidase N: pepN.
  Glutathione => Glutathione disulfide. 2 Glutathione + ROOH <=> Glutathione disulfide + H2O + ROH (R12578, EC 1.11.1.27). Catalysed by glutaredoxin/glutathione-dependent peroxiredoxin: HKT17_12920.
  NADP+ => NADPH. Isocitrate + NADP+ <=> 2-Oxoglutarate + CO2 + NADPH + H+ (R00267, EC 1.1.1.42). Catalysed by isocitrate dehydrogenase: icd (HKT17_10845).
  NADP+ => NADPH. beta-D-Glucose 6-phosphate + NADP+ <=> D-Glucono-1,5-lactone 6-phosphate + NADPH + H+ (R02736, EC 1.1.1.363, 1.1.1.49). Catalysed by glucose-6-phosphate 1-dehydrogenase: zwf (HKT17_00370).
  Putrescine => Spermidine. S-Adenosylmethioninamine + Putrescine <=> 5'-Methylthioadenosine + Spermidine (R01920, EC 2.5.1.16). Catalysed by spermidine synthase: HKT17_08340.
  Cadaverine => Aminopropylcadaverine. S-Adenosylmethioninamine + Cadaverine <=> 5'-Methylthioadenosine + Aminopropylcadaverine (R08359, EC 2.5.1.16). Catalysed by spermidine synthase: HKT17_08340.

Modules complete in this genome
  Glutathione biosynthesis, glutamate => glutathione (M00118)
